UMP biosynthesis via de novo pathway in Rhodothermus profundi

Class: Pyrimidine metabolism. Proteins placed by automatic annotation (unreviewed entries).

Sub-pathway: (S)-dihydroorotate from bicarbonate
Step 1 of 3: carbamoyl-phosphate synthase (glutamine-hydrolyzing) (EC 6.3.5.5); glutaminase (EC 3.5.1.2). Genes: carA (SAMN04488087_0271, A0A1M6PPU9)
  hydrogencarbonate + L-glutamine + 2 ATP + H2O = carbamoyl phosphate + L-glutamate + 2 ADP + phosphate + 2 H(+) [RHEA:18633]
  L-glutamine + H2O = L-glutamate + NH4(+) [RHEA:15889]
Step 2 of 3: aspartate carbamoyltransferase (EC 2.1.3.2). Genes: pyrB (SAMN04488087_0673, A0A1M6QM38)
  carbamoyl phosphate + L-aspartate = N-carbamoyl-L-aspartate + phosphate + H(+) [RHEA:20013]
Step 3 of 3: dihydroorotase (EC 3.5.2.3). Genes: pyrC (SAMN04488087_2645, A0A1M6XLA6)
  (S)-dihydroorotate + H2O = N-carbamoyl-L-aspartate + H(+) [RHEA:24296]

Sub-pathway: orotate from (S)-dihydroorotate (quinone route)
Step 1 of 1: dihydroorotate dehydrogenase (quinone) (EC 1.3.5.2). Genes: SAMN04488087_1711 (A0A1M6UHV1)
  (S)-dihydroorotate + a quinone = orotate + a quinol [RHEA:30187]

Sub-pathway: UMP from orotate
Step 1 of 2: orotate phosphoribosyltransferase (EC 2.4.2.10). Genes: pyrE (SAMN04488087_0334, A0A1M6PUP1)
  orotidine 5'-phosphate + diphosphate = orotate + 5-phospho-alpha-D-ribose 1-diphosphate [RHEA:10380]
Step 2 of 2: orotidine-5'-phosphate decarboxylase (EC 4.1.1.23). Genes: pyrF (SAMN04488087_0168, A0A1M6PFW0)
  orotidine 5'-phosphate + H(+) = UMP + CO2 [RHEA:11596]
